A KEGG organism pathway
Organism: Vitis riparia (riverbank grape) (Eukaryotes > Plants > Eudicots > Grape family)
Derived from the reference map by orthology, which does not show that the pathway is active here.

Reaction sequence 1:
1. Pyruvate => (S)-2-Acetolactate. (S)-2-Acetolactate + CO2 <=> 2 Pyruvate (R00226, EC 2.2.1.6). Catalysed by acetolactate synthase I/II/III large subunit: 117905184, 117930738, 117933282; acetolactate synthase I/III small subunit: 117914636, 117917456.
2. (S)-2-Acetolactate <=> 3-Hydroxy-3-methyl-2-oxobutanoic acid (R05071, EC 1.1.1.86). Catalysed by ketol-acid reductoisomerase: 117926726.
3. 3-Hydroxy-3-methyl-2-oxobutanoic acid <=> (R)-2,3-Dihydroxy-3-methylbutanoate. (R)-2,3-Dihydroxy-3-methylbutanoate + NADP+ <=> 3-Hydroxy-3-methyl-2-oxobutanoic acid + NADPH + H+ (R04440, EC 1.1.1.86). Catalysed by ketol-acid reductoisomerase: 117926726.
* Alternative to steps 2-3: (S)-2-Acetolactate => (R)-2,3-Dihydroxy-3-methylbutanoate. (R)-2,3-Dihydroxy-3-methylbutanoate + NADP+ <=> (S)-2-Acetolactate + NADPH + H+ (R04439, EC 1.1.1.86). Catalysed by ketol-acid reductoisomerase: 117926726.
4. (R)-2,3-Dihydroxy-3-methylbutanoate => 3-Methyl-2-oxobutanoic acid. (R)-2,3-Dihydroxy-3-methylbutanoate <=> 3-Methyl-2-oxobutanoic acid + H2O (R04441, EC 4.2.1.9). Catalysed by dihydroxy-acid dehydratase: 117914519.
5. 3-Methyl-2-oxobutanoic acid => L-Valine. L-Valine + 2-Oxoglutarate <=> 3-Methyl-2-oxobutanoic acid + L-Glutamate (R01214, EC 2.6.1.42). Catalysed by branched-chain amino acid aminotransferase: 117907405, 117907781, 117918734.
6. New starting compound: 2-Oxobutanoate => (S)-2-Aceto-2-hydroxybutanoate. Pyruvate + 2-Oxobutanoate <=> (S)-2-Aceto-2-hydroxybutanoate + CO2 (R08648, EC 2.2.1.6). Catalysed by acetolactate synthase I/II/III large subunit: 117905184, 117930738, 117933282; acetolactate synthase I/III small subunit: 117914636, 117917456.
7. (S)-2-Aceto-2-hydroxybutanoate <=> (R)-3-Hydroxy-3-methyl-2-oxopentanoate (R05069, EC 1.1.1.86). Catalysed by ketol-acid reductoisomerase: 117926726.
8. (R)-3-Hydroxy-3-methyl-2-oxopentanoate <=> (R)-2,3-Dihydroxy-3-methylpentanoate. (R)-2,3-Dihydroxy-3-methylpentanoate + NADP+ <=> (R)-3-Hydroxy-3-methyl-2-oxopentanoate + NADPH + H+ (R05068, EC 1.1.1.86). Catalysed by ketol-acid reductoisomerase: 117926726.
9. (R)-2,3-Dihydroxy-3-methylpentanoate => (S)-3-Methyl-2-oxopentanoic acid. (R)-2,3-Dihydroxy-3-methylpentanoate <=> (S)-3-Methyl-2-oxopentanoic acid + H2O (R05070, EC 4.2.1.9). Catalysed by dihydroxy-acid dehydratase: 117914519.
10. (S)-3-Methyl-2-oxopentanoic acid => L-Isoleucine. L-Isoleucine + 2-Oxoglutarate <=> (S)-3-Methyl-2-oxopentanoic acid + L-Glutamate (R02199, EC 2.6.1.42). Catalysed by branched-chain amino acid aminotransferase: 117907405, 117907781, 117918734.

Reaction sequence 2:
1. 3-Methyl-2-oxobutanoic acid + Acetyl-CoA => alpha-Isopropylmalate. alpha-Isopropylmalate + CoA <=> Acetyl-CoA + 3-Methyl-2-oxobutanoic acid + H2O (R01213, EC 2.3.3.13). Catalysed by 2-isopropylmalate synthase: 117914643.
2. alpha-Isopropylmalate <=> (2R,3S)-3-Isopropylmalate. alpha-Isopropylmalate <=> 2-Isopropylmaleate + H2O (R03968, EC 4.2.1.33). Catalysed by 3-isopropylmalate/(R)-2-methylmalate dehydratase large subunit: 117913937, 117920171; 3-isopropylmalate/(R)-2-methylmalate dehydratase small subunit: 117923141. Then: (2R,3S)-3-Isopropylmalate <=> 2-Isopropylmaleate + H2O (R04001, EC 4.2.1.33). Catalysed by 3-isopropylmalate/(R)-2-methylmalate dehydratase large subunit: 117913937, 117920171; 3-isopropylmalate/(R)-2-methylmalate dehydratase small subunit: 117923141.
3. (2R,3S)-3-Isopropylmalate => 4-Methyl-2-oxopentanoate. (2R,3S)-3-Isopropylmalate + NAD+ <=> (2S)-2-Isopropyl-3-oxosuccinate + NADH + H+ (R04426, EC 1.1.1.85). Catalysed by 3-isopropylmalate dehydrogenase: 117927150. Then: 4-Methyl-2-oxopentanoate + CO2 <=> (2S)-2-Isopropyl-3-oxosuccinate (R01652). Non-enzymatic.

Reaction sequence 3 (genes listed for only part of it):
1. Pyruvate => (R)-2-Methylmalate. Reaction R07399. No gene is listed for this step.
2. (R)-2-Methylmalate => 2-Methylmaleate. (R)-2-Methylmalate <=> 2-Methylmaleate + H2O (R03896, EC 4.2.1.35). Catalysed by 3-isopropylmalate/(R)-2-methylmalate dehydratase large subunit: 117913937, 117920171; 3-isopropylmalate/(R)-2-methylmalate dehydratase small subunit: 117923141.
3. 2-Methylmaleate => D-erythro-3-Methylmalate. 2-Methylmaleate + H2O <=> D-erythro-3-Methylmalate (R03898, EC 4.2.1.35). Catalysed by 3-isopropylmalate/(R)-2-methylmalate dehydratase large subunit: 117913937, 117920171; 3-isopropylmalate/(R)-2-methylmalate dehydratase small subunit: 117923141.
4. D-erythro-3-Methylmalate => 2-Oxobutanoate. 2-Oxobutanoate + CO2 + NADH + H+ <=> D-erythro-3-Methylmalate + NAD+ (R00994, EC 1.1.1.85). Catalysed by 3-isopropylmalate dehydrogenase: 117927150.

Further reactions:
* L-Threonine => 2-Oxobutanoate. L-Threonine <=> 2-Oxobutanoate + Ammonia (R00996, EC 4.3.1.19). Catalysed by threonine dehydratase: 117920782.
* L-Leucine <=> 4-Methyl-2-oxopentanoate. L-Leucine + 2-Oxoglutarate <=> 4-Methyl-2-oxopentanoate + L-Glutamate (R01090, EC 2.6.1.42). Catalysed by branched-chain amino acid aminotransferase: 117907405, 117907781, 117918734.

Compounds on the reference map, across all species:
Pyruvate; Acetyl-CoA; 2-Oxobutanoate; L-Leucine; 3-Methyl-2-oxobutanoic acid; L-Valine; L-Threonine; 4-Methyl-2-oxopentanoate; L-Isoleucine; (S)-3-Methyl-2-oxopentanoic acid; 2-Methylmaleate; alpha-Isopropylmalate; (R)-2-Methylmalate; 2-Isopropylmaleate; 3-Hydroxy-3-methyl-2-oxobutanoic acid; (2S)-2-Isopropyl-3-oxosuccinate; (R)-2,3-Dihydroxy-3-methylbutanoate; (2R,3S)-3-Isopropylmalate; (S)-2-Aceto-2-hydroxybutanoate; (R)-2,3-Dihydroxy-3-methylpentanoate; (S)-2-Acetolactate; D-erythro-3-Methylmalate; (R)-3-Hydroxy-3-methyl-2-oxopentanoate

This pathway is Valine, leucine and isoleucine biosynthesis - Vitis riparia (riverbank grape).
KEGG pathway vri00290
Class: Metabolism > Amino acid metabolism

Modules complete in this genome:
* Valine/isoleucine biosynthesis, pyruvate => valine / 2-oxobutanoate => isoleucine (M00019)
* Isoleucine biosynthesis, threonine => 2-oxobutanoate => isoleucine (M00570)
* Leucine biosynthesis, 2-oxoisovalerate => 2-oxoisocaproate (M00432)

Related pathways:
* Glycine, serine and threonine metabolism; Valine, leucine and isoleucine degradation; Pyruvate metabolism
